MapMan bin: Cell wall organisation > pectin > rhamnogalacturonan I > modification and degradation > beta-galactosidase (BGAL)
Species: Avicennia marina
Database: MapMan bin assignment (PLAZA 5.0)
Identifier: 21.3.2.2.3
Parent bin: Cell wall organisation > pectin > rhamnogalacturonan I > modification and degradation

Genes assigned to this bin (16):
MSTRG.22577, MSTRG.19515, MSTRG.23267, MSTRG.22588, MSTRG.16901, MSTRG.9804, MSTRG.19516, MSTRG.3833, MSTRG.10987, MSTRG.10565, MSTRG.18654, MSTRG.4765, MSTRG.1244, MSTRG.27642, MSTRG.5412, MSTRG.6060
